EMBL GEMs Hirschia maritima DSM 19733: Transport, Outer Membrane Porin
Organism: Hirschia maritima DSM 19733
57 reactions and 1 gene.
The model file names no subsystems; reactions are grouped by the subsystem or pathway that their identifiers have in BiGG, VMH, KEGG or MetaCyc, so a group may be only a fragment of its pathway.

1. Acetate transport via diffusion (extracellular to periplasm)
   Acetate [extracellular space] <=> Acetate [periplasm]
   Genes: WP_018996865.1

2. D-alanyl-D-alanine (DalaDala) transport via diffusion (extracellular to periplasm)
   D-Alanyl-D-alanine [extracellular space] <=> D-Alanyl-D-alanine [periplasm]

3. L-alanine transport via diffusion (extracellular to periplasm)
   L-Alanine [extracellular space] <=> L-Alanine [periplasm]

4. L-aspartate transport via diffusion (extracellular to periplasm)
   L-Aspartate [extracellular space] <=> L-Aspartate [periplasm]

5. Butyrate transport via diffusion (extracellular to periplasm)
   Butyrate (n-C4:0) [extracellular space] <=> Butyrate (n-C4:0) [periplasm]
   Genes: WP_018996865.1

6. Calcium (Ca+2) transport via diffusion (extracellular to periplasm), EC 3.6.3.8
   Calcium [extracellular space] <=> Calcium [periplasm]
   Genes: WP_018996865.1

7. Cadmium (Cd+2) transport via diffusion (extracellular to periplasm)
   Cadmium [extracellular space] <=> Cadmium [periplasm]
   Genes: WP_018996865.1

8. Chloride (Cl-1) transport via diffusion (extracellular to periplasm)
   Chloride [extracellular space] <=> Chloride [periplasm]
   Genes: WP_018996865.1

9. CO2 transport via diffusion (extracellular to periplasm)
   CO2 [extracellular space] <=> CO2 [periplasm]
   Genes: WP_018996865.1

10. Cobalt (Co+2) transport via diffusion (extracellular to periplasm)
   Co2+ [extracellular space] <=> Co2+ [periplasm]
   Genes: WP_018996865.1

11. Copper (Cu+2) transport via diffusion (extracellular to periplasm)
   Cu2+ [extracellular space] <=> Cu2+ [periplasm]
   Genes: WP_018996865.1

12. Copper (Cu+1) transport via diffusion (extracellular to periplasm)
   Cu+ [extracellular space] <=> Cu+ [periplasm]
   Genes: WP_018996865.1

13. L-cysteine transport via diffusion (extracellular to periplasm)
   L-Cysteine [extracellular space] <=> L-Cysteine [periplasm]

14. D-Alanine transport via diffusion (extracellular to periplasm)
   D-Alanine [extracellular space] <=> D-Alanine [periplasm]

15. Decanoate transport via diffusion (extracellular to periplasm)
   Decanoate (n-C10:0) [extracellular space] <=> Decanoate (n-C10:0) [periplasm]

16. Ethanol transport via diffusion (extracellular to periplasm)
   Ethanol [extracellular space] <=> Ethanol [periplasm]
   Genes: WP_018996865.1

17. Iron (II) transport via diffusion (extracellular to periplasm)
   Fe2+ [extracellular space] <=> Fe2+ [periplasm]
   Genes: WP_018996865.1

18. Iron (III) transport via diffusion (extracellular to periplasm)
   Fe3+ [extracellular space] <=> Fe3+ [periplasm]
   Genes: WP_018996865.1

19. Formate transport via diffusion (extracellular to periplasm)
   Formate [extracellular space] <=> Formate [periplasm]
   Genes: WP_018996865.1

20. D-fructose transport via diffusion (extracellular to periplasm)
   D-Fructose [extracellular space] <=> D-Fructose [periplasm]

21. D-galactonate transport via diffusion (extracellular to periplasm)
   D-Galactonate [extracellular space] <=> D-Galactonate [periplasm]

22. D-galactose transport via diffusion (extracellular to periplasm)
   D-Galactose [extracellular space] <=> D-Galactose [periplasm]

23. D-galacturonate transport via diffusion (extracellular to periplasm)
   D-Galacturonate [extracellular space] <=> D-Galacturonate [periplasm]
   Genes: WP_018996865.1

24. Glucose transport via diffusion (extracellular to periplasm)
   D-Glucose [extracellular space] <=> D-Glucose [periplasm]

25. D-glucuronat transport via diffusion (extracellular to periplasm)
   D-Glucuronate [extracellular space] <=> D-Glucuronate [periplasm]
   Genes: WP_018996865.1

26. Glycerol transport via diffusion (extracellular to periplasm)
   Glycerol [extracellular space] <=> Glycerol [periplasm]
   Genes: WP_018996865.1

27. Glycine transport via diffusion (extracellular to periplasm)
   Glycine [extracellular space] <=> Glycine [periplasm]

28. H2O transport via diffusion (extracellular to periplasm)
   H2O [extracellular space] <=> H2O [periplasm]
   Genes: WP_018996865.1 (can also be spontaneous)

29. H2s transport via diffusion (extracellular to periplasm)
   Hydrogen sulfide [extracellular space] <=> Hydrogen sulfide [periplasm]

30. Hydrogen transport via diffusion (extracellular to periplasm)
   H2 [extracellular space] <=> H2 [periplasm]
   Genes: WP_018996865.1

31. Proton transport via diffusion (extracellular to periplasm)
   H+ [extracellular space] <=> H+ [periplasm]
   Genes: WP_018996865.1

32. Hexanoate transport via diffusion (extracellular to periplasm)
   Hexanoate (n-C6:0) [extracellular space] <=> Hexanoate (n-C6:0) [periplasm]

33. L-isoleucine transport via diffusion (extracellular to periplasm)
   L-Isoleucine [extracellular space] <=> L-Isoleucine [periplasm]
   Genes: WP_018996865.1

34. Inositol transport via diffusion (extracellular to periplasm)
   Myo-Inositol [extracellular space] <=> Myo-Inositol [periplasm]

35. Potassium transport via diffusion (extracellular to periplasm)
   Potassium [extracellular space] <=> Potassium [periplasm]
   Genes: WP_018996865.1

36. Lactose transport via diffusion (extracellular to periplasm)
   Lactose [extracellular space] <=> Lactose [periplasm]

37. L-leucine transport via diffusion (extracellular to periplasm)
   L-Leucine [extracellular space] <=> L-Leucine [periplasm]
   Genes: WP_018996865.1

38. L-lysine transport via diffusion (extracellular to periplasm)
   L-Lysine [extracellular space] <=> L-Lysine [periplasm]
   Genes: WP_018996865.1

39. Methanol transport via diffusion (extracellular to periplasm)
   Methanol [extracellular space] <=> Methanol [periplasm]
   Genes: WP_018996865.1

40. Magnesium (Mg+2) transport via diffusion (extracellular to periplasm)
   Magnesium [extracellular space] <=> Magnesium [periplasm]
   Genes: WP_018996865.1

41. Manganese (Mn+2) transport via diffusion (extracellular to periplasm)
   Mn2+ [extracellular space] <=> Mn2+ [periplasm]
   Genes: WP_018996865.1

42. Sodium transport via diffusion (extracellular to periplasm)
   Sodium [extracellular space] <=> Sodium [periplasm]
   Genes: WP_018996865.1

43. Ammonia transport via diffusion (extracellular to periplasm)
   Ammonium [extracellular space] <=> Ammonium [periplasm]
   Genes: WP_018996865.1 (can also be spontaneous)

44. Nickel transport via diffusion (extracellular to periplasm)
   Nickel [extracellular space] <=> Nickel [periplasm]
   Genes: WP_018996865.1

45. Nitrite transport via diffusion (extracellular to periplasm)
   Nitrite [extracellular space] <=> Nitrite [periplasm]
   Genes: WP_018996865.1

46. Nitrate transport via diffusion (extracellular to periplasm)
   Nitrate [extracellular space] <=> Nitrate [periplasm]
   Genes: WP_018996865.1

47. Octanoate transport via diffusion (extracellular to periplasm)
   Octanoate (n-C8:0) [extracellular space] <=> Octanoate (n-C8:0) [periplasm]

48. Phosphate transport via diffusion (extracellular to periplasm)
   Phosphate [extracellular space] <=> Phosphate [periplasm]
   Genes: WP_018996865.1

49. Propionate transport via diffusion
   Propionate (n-C3:0) [extracellular space] <=> Propionate (n-C3:0) [periplasm]
   Genes: WP_018996865.1

50. L-Prolinylglycine transport via diffusion (extracellular to periplasm)
   L-Prolinylglycine [extracellular space] <=> L-Prolinylglycine [periplasm]

51. L-proline transport via diffusion (extracellular to periplasm)
   L-Proline [extracellular space] <=> L-Proline [periplasm]

52. Pyruvate transport via diffusion (extracellular to periplasm)
   Pyruvate [extracellular space] <=> Pyruvate [periplasm]
   Genes: WP_018996865.1

53. Sulfite transport via diffusion (extracellular to periplasm)
   Sulfite [extracellular space] <=> Sulfite [periplasm]
   Genes: WP_018996865.1

54. Sulfate transport via diffusion (extracellular to periplasm)
   Sulfate [extracellular space] <=> Sulfate [periplasm]
   Genes: WP_018996865.1

55. Thiosulfate transport via diffusion (extracellular to periplasm)
   Thiosulfate [extracellular space] <=> Thiosulfate [periplasm]
   Genes: WP_018996865.1

56. L-valine transport via diffusion (extracellular to periplasm)
   L-Valine [extracellular space] <=> L-Valine [periplasm]
   Genes: WP_018996865.1

57. Zinc (Zn+2) transport via diffusion (extracellular to periplasm)
   Zinc [extracellular space] <=> Zinc [periplasm]
   Genes: WP_018996865.1